A KEGG organism pathway
Organism: Euzebya pacifica (Prokaryotes > Bacteria > Actinomycetota > Euzebya)
Derived from the reference map by orthology, which does not show that the pathway is active here.

[Reaction sequence 1]
1) Chorismate => Anthranilate. Chorismate + Ammonia <=> Anthranilate + Pyruvate + H2O (R00985, EC 4.1.3.27). Catalysed by anthranilate synthase component I: DVS28_a2857; anthranilate synthase component II: DVS28_a0021. Alternatively: Chorismate + L-Glutamine <=> Anthranilate + Pyruvate + L-Glutamate (R00986, EC 4.1.3.27). Catalysed by anthranilate synthase component I: DVS28_a2857; anthranilate synthase component II: DVS28_a0021.
2) Anthranilate <=> N-(5-Phospho-D-ribosyl)anthranilate. N-(5-Phospho-D-ribosyl)anthranilate + Diphosphate <=> Anthranilate + 5-Phospho-alpha-D-ribose 1-diphosphate (R01073, EC 2.4.2.18). Catalysed by anthranilate phosphoribosyltransferase: DVS28_a2288.
3) N-(5-Phospho-D-ribosyl)anthranilate <=> 1-(2-Carboxyphenylamino)-1-deoxy-D-ribulose 5-phosphate (R03509, EC 5.3.1.24). Catalysed by phosphoribosyl isomerase A: DVS28_a2870.
4) 1-(2-Carboxyphenylamino)-1-deoxy-D-ribulose 5-phosphate <=> Indoleglycerol phosphate. 1-(2-Carboxyphenylamino)-1-deoxy-D-ribulose 5-phosphate <=> Indoleglycerol phosphate + CO2 + H2O (R03508, EC 4.1.1.48). Catalysed by indole-3-glycerol phosphate synthase: DVS28_a2854.
5) Indoleglycerol phosphate <=> L-Tryptophan. L-Serine + Indoleglycerol phosphate <=> L-Tryptophan + D-Glyceraldehyde 3-phosphate + H2O (R02722, EC 4.2.1.20). Catalysed by tryptophan synthase alpha chain: DVS28_a2852; tryptophan synthase beta chain: DVS28_a2853; tryptophan synthase beta chain: DVS28_a3564.

[Reaction sequence 2 (genes listed for only part of it)]
1) Phosphoenolpyruvate + D-Erythrose 4-phosphate => 2-Dehydro-3-deoxy-D-arabino-heptonate 7-phosphate. Phosphoenolpyruvate + D-Erythrose 4-phosphate + H2O <=> 2-Dehydro-3-deoxy-D-arabino-heptonate 7-phosphate + Orthophosphate (R01826, EC 2.5.1.54). Catalysed by 3-deoxy-7-phosphoheptulonate synthase: DVS28_a2215.
2) 2-Dehydro-3-deoxy-D-arabino-heptonate 7-phosphate => 3-Dehydroquinate. 2-Dehydro-3-deoxy-D-arabino-heptonate 7-phosphate <=> 3-Dehydroquinate + Orthophosphate (R03083, EC 4.2.3.4). Catalysed by 3-dehydroquinate synthase: DVS28_a1776.
3) 3-Dehydroquinate <=> 3-Dehydroshikimate. 3-Dehydroquinate <=> 3-Dehydroshikimate + H2O (R03084, EC 4.2.1.10). Catalysed by 3-dehydroquinate dehydratase II: DVS28_a4392.
4) 3-Dehydroshikimate <=> Shikimate. Reaction R02413. No gene is listed for this step.
5) Shikimate => Shikimate 3-phosphate. ATP + Shikimate <=> ADP + Shikimate 3-phosphate (R02412, EC 2.7.1.71). Catalysed by shikimate kinase: DVS28_a1775, DVS28_a4611.
6) Shikimate 3-phosphate <=> 5-O-(1-Carboxyvinyl)-3-phosphoshikimate. Phosphoenolpyruvate + Shikimate 3-phosphate <=> Orthophosphate + 5-O-(1-Carboxyvinyl)-3-phosphoshikimate (R03460, EC 2.5.1.19). Catalysed by 3-phosphoshikimate 1-carboxyvinyltransferase: DVS28_a1892.
7) 5-O-(1-Carboxyvinyl)-3-phosphoshikimate => Chorismate. 5-O-(1-Carboxyvinyl)-3-phosphoshikimate <=> Chorismate + Orthophosphate (R01714, EC 4.2.3.5). Catalysed by chorismate synthase: DVS28_a1774.

[Reaction sequence 3]
1) Chorismate <=> Prephenate (R01715, EC 5.4.99.5). Catalysed by chorismate mutase: DVS28_a1890.
2) Prephenate => Phenylpyruvate. Prephenate <=> Phenylpyruvate + H2O + CO2 (R01373, EC 4.2.1.51). Catalysed by prephenate dehydratase: DVS28_a0521.
3) Phenylpyruvate <=> L-Phenylalanine. L-Phenylalanine + 2-Oxoglutarate <=> Phenylpyruvate + L-Glutamate (R00694, EC 2.6.1.1, 2.6.1.9). Catalysed by aspartate aminotransferase: DVS28_a1411; histidinol-phosphate aminotransferase: DVS28_a2873.

[Reaction sequence 4]
1) Chorismate <=> Prephenate. Reaction R01715 (DVS28_a1890), as in step 1 of reaction sequence 3.
2) Prephenate <=> 3-(4-Hydroxyphenyl)pyruvate. Prephenate + NAD+ <=> 3-(4-Hydroxyphenyl)pyruvate + CO2 + NADH + H+ (R01728, EC 1.3.1.12). Catalysed by prephenate dehydrogenase: DVS28_a1891.
3) 3-(4-Hydroxyphenyl)pyruvate <=> L-Tyrosine. L-Tyrosine + 2-Oxoglutarate <=> 3-(4-Hydroxyphenyl)pyruvate + L-Glutamate (R00734, EC 2.6.1.1, 2.6.1.9). Catalysed by aspartate aminotransferase: DVS28_a1411; histidinol-phosphate aminotransferase: DVS28_a2873.

[Further reactions]
* L-Arogenate => L-Phenylalanine. L-Arogenate <=> L-Phenylalanine + H2O + CO2 (R00691, EC 4.2.1.51). Catalysed by prephenate dehydratase: DVS28_a0521.
* Indoleglycerol phosphate <=> Indole. Indoleglycerol phosphate <=> Indole + D-Glyceraldehyde 3-phosphate (R02340, EC 4.2.1.20). Catalysed by tryptophan synthase alpha chain: DVS28_a2852; tryptophan synthase beta chain: DVS28_a2853; tryptophan synthase beta chain: DVS28_a3564.
* Indole => L-Tryptophan. L-Serine + Indole <=> L-Tryptophan + H2O (R00674, EC 4.2.1.20). Catalysed by tryptophan synthase alpha chain: DVS28_a2852; tryptophan synthase beta chain: DVS28_a2853; tryptophan synthase beta chain: DVS28_a3564.

Name of this pathway: Phenylalanine, tyrosine and tryptophan biosynthesis - Euzebya pacifica
KEGG pathway euz00400
Class: Metabolism > Amino acid metabolism

[Modules complete in this genome]
* Tryptophan biosynthesis, chorismate => tryptophan (M00023)
